Pathway: PPAR signaling pathway - Xiphophorus maculatus (southern platyfish)
KEGG pathway xma03320
Organism: Xiphophorus maculatus (southern platyfish) (Eukaryotes > Animals > Fishes > other Teleostei)
Projected from a reference pathway through KEGG orthologs, so not all of it need apply to this organism.
Class: Organismal Systems > Endocrine system

Peroxisome proliferator-activated receptors (PPARs) are nuclear hormone receptors that are activated by fatty acids and their derivatives. PPAR has three subtypes (PPARalpha, beta/delta, and gamma) showing different expression patterns in vertebrates. Each of them is encoded in a separate gene and binds fatty acids and eicosanoids. PPARalpha plays a role in the clearance of circulating or cellular lipids via the regulation of gene expression involved in lipid metabolism in liver and skeletal muscle. PPARbeta/delta is involved in lipid oxidation and cell proliferation. PPARgamma promotes adipocyte differentiation to enhance blood glucose uptake.

## Interactions and regulation (reference wiring, genes placed by orthology)
  Key: -> activation, -| inhibition, => induced expression, =| repressed expression, --- binding, -+- dissociation, ..> indirect effect, -/- lost interaction, ... state change.
  Leukotriene B4/8(S)-HETE -> pparab/pparaa (phosphorylation)
  9-cis-Retinoic acid -> rxraa group (rxraa, rxrbb, rxrba, rxrgb) (phosphorylation)
  the complex of pparab/pparaa + rxraa group => hmgcs1; 102220007 [APOA1]; 102230377 [APOA2]; pltp/102223091 [PLTP]; me3/me1; scd/scdb; fads2/102222635 [FADS2]/102222890 [FADS2]; cyp7a1; 102227191 [CYP8B1]; nr1h3; dbi/acbd7/102226696 [DBI]; fabp1; slc27a4/slc27a1a/102232299 [SLC27A1_4]; lpl2a/lpla; acsl5 group (acsl5, acsl3b, acsl2, acsl3a, acsl6, acsl4a, acsl1a, acsbg2, 102220814 [ACSL], 102219561 [ACSBG]); ehhadh; acaa1; scp2a; acox1/acox3; cpt1b group (cpt1b, cpt1a2b, cpt1ab, 102228587 [CPT1A]); cpt2; acadm; angptl4/102225445 [ANGPTL4]
  the complex of ppardb + rxraa group => fabp3/fabp4a; cpt1b group; acadl/106700234 [ACADL]; lpl2a/lpla; acox1/acox3; angptl4/102225445 [ANGPTL4]; ilk; pdpk1b; ubb
  9(S)-HODE/13(S)-HODE -> pparg (phosphorylation)
  the complex of pparg + rxraa group => scd/scdb; nr1h3; 102234938 [CYP27A1] group (102234938 [CYP27A1], si:dkey-91i10.3, 102234678 [CYP27A1], 102225514 [CYP27A1]); slc27a4/slc27a1a/102232299 [SLC27A1_4]; cd36; lpl2a/lpla; acsl5 group; cpt1b group; angptl4/102225445 [ANGPTL4]; plin6/plin2/102218808 [PLIN2]; fabp4b/111612144 [FABP4]; sorbs1; pck1/pck2; aqp7; 102232902 [glpK]/102225159 [glpK]

## Genes
  cd36 (102229773): platelet glycoprotein 4 [K06259]
  slc27a4 (102231497): long-chain fatty acid transport protein 4 isoform X2 [K08745; EC 6.2.1.-]
  slc27a1a (102233139): long-chain fatty acid transport protein 1 [K08745; EC 6.2.1.-]
  102232299: long-chain fatty acid transport protein 1-like isoform X1 [K08745; EC 6.2.1.-]
  zgc:158482 (102228805): very long-chain acyl-CoA synthetase-like [K08746; EC 6.2.1.-, 6.2.1.3]
  102229067: very long-chain acyl-CoA synthetase [K08746; EC 6.2.1.-, 6.2.1.3]
  zgc:101540 (102224041): very long-chain acyl-CoA synthetase-like [K08746; EC 6.2.1.-, 6.2.1.3]
  fabp1 (102221783): fatty acid-binding protein, liver [K08750]
  fabp2 (102229169): fatty acid-binding protein, intestinal isoform X1 [K08751]
  102225496: fatty acid-binding protein, intestinal-like [K08751]
  fabp3 (102216737): fatty acid-binding protein, heart [K08752]
  fabp4a (102230447): fatty acid-binding protein, heart-like [K08752]
  fabp4b (102232459): fatty acid-binding protein, adipocyte-like isoform X1 [K08753]
  111612144: fatty acid-binding protein, adipocyte-like [K08753]
  102217901: gastrotropin [K08755]
  fabp6 (102231949): gastrotropin-like [K08755]
  102218712: fatty acid-binding protein, brain [K08756]
  111612273: fatty acid-binding protein, brain-like [K08756]
  102233829: fatty acid-binding protein, brain-like [K08756]
  pparab (102236028): peroxisome proliferator-activated receptor alpha-like [K07294]
  pparaa (102229315): peroxisome proliferator-activated receptor alpha [K07294]
  rxraa (102234004): retinoic acid receptor RXR-alpha isoform X4 [K08524]
  rxrbb (102218909): retinoic acid receptor RXR-beta-A-like isoform X1 [K08524]
  rxrba (102217951): retinoic acid receptor RXR-beta-A isoform X2 [K08525]
  rxrgb (102222228): retinoic acid receptor RXR-gamma-B isoform X1 [K08526]
  ppardb (102219133): peroxisome proliferator-activated receptor delta [K04504]
  pparg (102229218): peroxisome proliferator-activated receptor gamma isoform X2 [K08530]
  hmgcs1 (102231993): LOW QUALITY PROTEIN: hydroxymethylglutaryl-CoA synthase, cytoplasmic-like [K01641; EC 2.3.3.10]
  102220007: apolipoprotein A-I [K08757]
  102230377: type-4 ice-structuring protein LS-12-like [K08758]
  102223091: phospholipid transfer protein-like [K08761]
  pltp (102234139): phospholipid transfer protein isoform X1 [K08761]
  me3 (102231048): NADP-dependent malic enzyme-like [K00029; EC 1.1.1.40]
  me1 (102216866): NADP-dependent malic enzyme [K00029; EC 1.1.1.40]
  102222635: fatty acid desaturase 2-like [K10226; EC 1.14.19.3]
  102222890: fatty acid desaturase 2-like [K10226; EC 1.14.19.3]
  fads2 (102223144): fatty acid desaturase 2-like [K10226; EC 1.14.19.3]
  scd (102220656): acyl-CoA desaturase-like [K00507; EC 1.14.19.1]
  scdb (102235901): acyl-CoA desaturase-like isoform X1 [K00507; EC 1.14.19.1]
  cyp7a1 (102216615): cholesterol 7-alpha-monooxygenase [K00489; EC 1.14.14.23]
  102227191: 7-alpha-hydroxycholest-4-en-3-one 12-alpha-hydroxylase [K07431; EC 1.14.14.139]
  nr1h3 (102221658): oxysterols receptor LXR-alpha [K08536]
  102234938: sterol 26-hydroxylase, mitochondrial-like [K00488; EC 1.14.15.15]
  si:dkey-91i10.3 (102230910): cytochrome P450 27C1 isoform X1 [K00488; EC 1.14.15.15]
  102234678: sterol 26-hydroxylase, mitochondrial-like [K00488; EC 1.14.15.15]
  102225514: sterol 26-hydroxylase, mitochondrial-like isoform X1 [K00488; EC 1.14.15.15]
  dbi (102231117): acyl-CoA-binding protein [K08762]
  102226696: acyl-CoA-binding protein [K08762]
  acbd7 (102224511): acyl-CoA-binding domain-containing protein 7 [K08762]
  lpl2a (102225809): lipoprotein lipase-like [K01059; EC 3.1.1.34]
  lpla (102226072): lipoprotein lipase-like [K01059; EC 3.1.1.34]
  acsl5 (102235268): long-chain-fatty-acid--CoA ligase 5 [K01897; EC 6.2.1.3]
  acsl3b (102234334): long-chain-fatty-acid--CoA ligase 3-like [K01897; EC 6.2.1.3]
  acsl2 (102218120): long-chain-fatty-acid--CoA ligase 1-like [K01897; EC 6.2.1.3]
  acsl3a (102221393): long-chain-fatty-acid--CoA ligase 3 [K01897; EC 6.2.1.3]
  102220814: long-chain-fatty-acid--CoA ligase 1-like [K01897; EC 6.2.1.3]
  acsl6 (102219420): long-chain-fatty-acid--CoA ligase 6-like [K01897; EC 6.2.1.3]
  acsl4a (102237722): long-chain-fatty-acid--CoA ligase 4 isoform X1 [K01897; EC 6.2.1.3]
  acsl1a (102228381): long-chain-fatty-acid--CoA ligase 1 isoform X1 [K01897; EC 6.2.1.3]
  102219561: long-chain-fatty-acid--CoA ligase ACSBG2-like [K15013; EC 6.2.1.3]
  acsbg2 (102229939): long-chain-fatty-acid--CoA ligase ACSBG2 isoform X1 [K15013; EC 6.2.1.3]
  ehhadh (102219640): peroxisomal bifunctional enzyme [K07514; EC 4.2.1.17, 1.1.1.35, 5.3.3.8]
  acaa1 (102223074): 3-ketoacyl-CoA thiolase, peroxisomal [K07513; EC 2.3.1.16]
  scp2a (102226285): non-specific lipid-transfer protein [K08764; EC 2.3.1.176]
  acox1 (102236229): peroxisomal acyl-coenzyme A oxidase 1 isoform X1 [K00232; EC 1.3.3.6]
  acox3 (102224659): peroxisomal acyl-coenzyme A oxidase 3 [K00232; EC 1.3.3.6]
  cpt1b (102218697): carnitine O-palmitoyltransferase 1, liver isoform [K08765; EC 2.3.1.21]
  cpt1a2b (102225046): carnitine O-palmitoyltransferase 1, liver isoform-like [K08765; EC 2.3.1.21]
  cpt1ab (102219078): carnitine O-palmitoyltransferase 1, liver isoform-like isoform X1 [K08765; EC 2.3.1.21]
  102228587: carnitine O-palmitoyltransferase 1, liver isoform-like isoform X1 [K08765; EC 2.3.1.21]
  cpt2 (102234740): carnitine O-palmitoyltransferase 2, mitochondrial [K08766; EC 2.3.1.21]
  acadl (102229820): long-chain specific acyl-CoA dehydrogenase, mitochondrial isoform X1 [K00255; EC 1.3.8.8]
  106700234: long-chain specific acyl-CoA dehydrogenase, mitochondrial-like [K00255; EC 1.3.8.8]
  acadm (102232409): medium-chain specific acyl-CoA dehydrogenase, mitochondrial [K00249; EC 1.3.8.7]
  102225445: angiopoietin-related protein 4-like [K08767]
  angptl4 (102217459): angiopoietin-related protein 4 [K08767]
  sorbs1 (102224122): sorbin and SH3 domain-containing protein 1 isoform X1 [K06086]
  102218808: perilipin-2-like isoform X1 [K17284]
  plin6 (102233329): uncharacterized protein LOC102233329 isoform X1 [K17284]
  plin2 (102217919): perilipin-2 [K17284]
  ilk (102231522): integrin-linked protein kinase-like [K06272; EC 2.7.11.1]
  ilk (102225759): integrin-linked protein kinase [K06272; EC 2.7.11.1]
  pdpk1b (102230385): 3-phosphoinositide-dependent protein kinase 1 [K06276; EC 2.7.11.1]
  ubb (102218444): polyubiquitin-B isoform X1 [K08770]
  pck1 (102229513): phosphoenolpyruvate carboxykinase, cytosolic [GTP] [K01596; EC 4.1.1.32]
  pck2 (102237618): phosphoenolpyruvate carboxykinase [GTP], mitochondrial [K01596; EC 4.1.1.32]
  102232902: glycerol kinase isoform X1 [K00864; EC 2.7.1.30]
  102225159: glycerol kinase-like isoform X1 [K00864; EC 2.7.1.30]
  aqp7 (102218348): aquaporin-7-like isoform X1 [K08771]

## Compounds on the reference map, across all species
Leukotriene B4; 13(S)-HODE; 9(S)-HODE; 8(S)-HETE; 9-cis-Retinoic acid

## Related pathways
  Fatty acid degradation; Primary bile acid biosynthesis; Glycerophospholipid metabolism; Adipocytokine signaling pathway
